MapMan bin: Lipid metabolism > phytosterol biosynthesis > phytosterol C4-demethylation complex > sterone ketoreductase component SKR
Species: Petunia axillaris
Database: MapMan bin assignment (PLAZA 5.0)
Identifier: 5.5.2.4
Parent bin: Lipid metabolism > phytosterol biosynthesis > phytosterol C4-demethylation complex

Genes assigned to this bin (1):
- Peaxi162Scf00076g00107
